L-phenylalanine degradation in Salinimicrobium catena

Class: Amino-acid degradation. Proteins placed by automatic annotation (unreviewed entries).

Other members. Genes: SAMN04488034_102111 (A0A1H5L2Y2)
